GDP-L-fucose biosynthesis via de novo pathway in Sylvia borin

Class: Nucleotide-sugar biosynthesis. Proteins placed by automatic annotation (unreviewed entries).

Sub-pathway: GDP-L-fucose from GDP-alpha-D-mannose
Step 1 of 2: GDP-mannose 4,6-dehydratase (EC 4.2.1.47). Genes: Gmds (SYLBOR_R10143, A0A7L1FIW4)
  GDP-alpha-D-mannose = GDP-4-dehydro-alpha-D-rhamnose + H2O [RHEA:23820]
Step 2 of 2: GDP-L-fucose synthase (EC 1.1.1.271). Genes: Tsta3 (SYLBOR_R04415, A0A7L1FD34)
  GDP-beta-L-fucose + NADP(+) = GDP-4-dehydro-alpha-D-rhamnose + NADPH + H(+) [RHEA:18885]
